Regulon: Vang11g08900 targets
Species: Vigna angularis
Database: PlantRegMap
Method: promoter scan with the factor's binding motif, no further support

Genes with the motif in their promoter (377):
Vang05g00060, Vang0378s00030, Vang0114s00150, Vang07g05360, Vang06g18280, Vang0668s00020, Vang03g11600, Vang0058ss00290, Vang05g06740, Vang0614s00050, Vang03g10490, Vang07g01350, Vang05g08010, Vang0038s00430, Vang0039ss01390, Vang11g09770, Vang11g11120, Vang09g05480, Vang11g00020, Vang08g03790, Vang0010ss03240, Vang03g01960, Vang06g04250, Vang01g17580, Vang11g13260,
Vang0022ss04380, Vang10g05510, Vang0039ss00080, Vang0198s00340, Vang0476s00020, Vang11g05440, Vang04g13600, Vang03g02450, Vang09g03400, Vang2454s00010, Vang03g14280, Vang0206s00020, Vang0380s00010, Vang10g00560, Vang03g09070, Vang07g07710, Vang09g05650, Vang04g04910, Vang0069ss00370, Vang11g05350, Vang05g05120, Vang0071ss00550, Vang03g00570, Vang0407s00190, Vang1893s00010,
Vang03g12870, Vang09g00840, Vang05g09260, Vang08g02800, Vang11g06920, Vang01g06990, Vang0293s00090, Vang0076s00470, Vang0033ss01150, Vang01g02100, Vang05g08940, Vang0026ss00170, Vang0987s00020, Vang0902s00010, Vang02g02350, Vang0069ss00330, Vang0570s00080, Vang08g00340, Vang04g10380, Vang0156s00140, Vang11g15570, Vang04g07980, Vang0156s00340, Vang0204s00190, Vang0021ss00480,
Vang11g13950, Vang11g08350, Vang02g04810, Vang10g04980, Vang0779s00030, Vang05g06440, Vang0032ss00390, Vang06g18230, Vang01g06580, Vang01g09140, Vang0452s00100, Vang08g04140, Vang07g01180, Vang08g00530, Vang04g06940, Vang1205s00010, Vang06g12290, Vang0069ss01080, Vang0063ss00640, Vang0033ss01790, Vang0030ss00100, Vang10g01080, Vang04g05970, Vang03g00990, Vang05g04560,
Vang0112s00030, Vang01g18250, Vang01g13550, Vang0313s00160, Vang03g17790, Vang04g11670, Vang08g04920, Vang1020s00020, Vang02g10430, Vang01g05090, Vang0013ss01190, Vang04g08190, Vang09g00280, Vang0300s00240, Vang0753s00010, Vang0002ss01300, Vang06g13630, Vang0002ss00340, Vang0041ss00530, Vang04g07280, Vang0174s00390, Vang11g17900, Vang0693s00020, Vang08g04980, Vang0183s00130,
Vang01g19020, Vang0051s00290, Vang0109s00230, Vang0156s00220, Vang06g11360, Vang0221s00070, Vang0155s00120, Vang02g01030, Vang0016ss00140, Vang08g01480, Vang0021ss00190, Vang07g05400, Vang06g03500, Vang05g01100, Vang2067s00010, Vang0027ss00220, Vang06g12440, Vang02g15700, Vang06g23100, Vang01g05370, Vang06g10070, Vang01g09650, Vang0010ss02910, Vang0784s00010, Vang03g06830,
Vang0109s00200, Vang05g02950, Vang0221s00220, Vang0279s00030, Vang02g07100, Vang06g12190, Vang01g14170, Vang01g12780, Vang0057ss00540, Vang0206s00100, Vang0857s00010, Vang0410s00010, Vang0032ss02330, Vang0045ss01170, Vang04g02330, Vang0217s00180, Vang0069ss01520, Vang0038s00550, Vang05g07160, Vang10g03450, Vang0027ss00260, Vang0312s00080, Vang0319s00070, Vang06g00030, Vang01g18710,
Vang0597s00020, Vang05g04390, Vang0779s00020, Vang0087s00070, Vang04g08680, Vang0198s00250, Vang11g01730, Vang0027ss00750, Vang10g04460, Vang07g02760, Vang01g06350, Vang0221s00380, Vang11g11410, Vang02g04300, Vang0032ss00130, Vang0041s00400, Vang04g10780, Vang0041ss00580, Vang01g07660, Vang0053ss00280, Vang0145s00400, Vang11g00610, Vang11g08100, Vang03g07040, Vang0200s00140,
Vang04g02030, Vang07g07360, Vang10g04720, Vang08g02160, Vang11g01460, Vang02g02340, Vang01g05330, Vang0452s00140, Vang0149s00140, Vang05g00170, Vang04g05820, Vang03g09280, Vang01g17010, Vang0453s00110, Vang0164s00090, Vang0039ss00150, Vang10g03320, Vang0052ss00370, Vang06g04200, Vang0069ss00560, Vang03g06450, Vang06g22940, Vang04g06320, Vang0045ss00890, Vang0939s00020,
Vang0189s00140, Vang02g03670, Vang06g05720, Vang06g20980, Vang0460s00040, Vang0021ss00250, Vang06g07870, Vang11g16740, Vang11g18520, Vang0022ss00510, Vang05g01460, Vang06g15180, Vang0021ss00460, Vang0134s00230, Vang08g00280, Vang0038s00310, Vang06g16730, Vang0300s00160, Vang0038s00420, Vang01g05890, Vang0370s00010, Vang02g12150, Vang06g18090, Vang0295s00040, Vang09g07180,
Vang0156s00550, Vang0827s00030, Vang0318s00090, Vang0295s00130, Vang0022ss04060, Vang03g07060, Vang02g12340, Vang2974s00010, Vang01g14200, Vang0256s00170, Vang02g07720, Vang0057s00220, Vang04g09260, Vang09g07620, Vang06g06200, Vang02g15650, Vang1298s00010, Vang04g09110, Vang08g04690, Vang06g25230, Vang05g01410, Vang01g01320, Vang0450s00030, Vang05g09210, Vang0696s00010,
Vang0175s00080, Vang05g02580, Vang0041ss00510, Vang0653s00010, Vang0021ss00770, Vang04g12970, Vang0345s00220, Vang0027ss00170, Vang0184s00180, Vang05g03290, Vang04g09980, Vang0103s00290, Vang0164s00160, Vang07g04040, Vang01g18620, Vang10g03560, Vang0977s00020, Vang0069ss00460, Vang0198s00090, Vang01g10140, Vang01g17170, Vang09g05510, Vang03g02170, Vang0057s00130, Vang04g01300,
Vang0010ss02460, Vang0471s00030, Vang03g14600, Vang07g07130, Vang09g06530, Vang0057s00660, Vang0064ss00420, Vang0319s00030, Vang0032ss00900, Vang08g01530, Vang03g12640, Vang0894s00010, Vang0642s00060, Vang07g02310, Vang06g06660, Vang09g03710, Vang11g07990, Vang01g17710, Vang10g06260, Vang11g02150, Vang03g09000, Vang06g06020, Vang0813s00020, Vang04g16800, Vang02g11690,
Vang03g16410, Vang05g10130, Vang0021ss01130, Vang03g17830, Vang11g07980, Vang08g00630, Vang06g17990, Vang01g18190, Vang07g07300, Vang01g06930, Vang0022ss00340, Vang0112s00430, Vang0032ss01100, Vang0039ss01260, Vang02g03190, Vang0029ss00580, Vang1063s00010, Vang04g01630, Vang05g10180, Vang01g09460, Vang06g24750, Vang0197s00020, Vang03g13030, Vang01g02620, Vang0010ss02120,
Vang0004ss00380, Vang0849s00010, Vang0069ss00920, Vang11g08380, Vang0273s00300, Vang11g06600, Vang01g17190, Vang0063ss00050, Vang10g01320, Vang02g10080, Vang01g07510, Vang09g05930, Vang02g03810, Vang03g14500, Vang06g04040, Vang0041s00540, Vang03g06950, Vang0765s00010, Vang0021ss01240, Vang11g09570, Vang11g06450, Vang0076s00440, Vang11g15660, Vang0565s00020, Vang0004ss00200,
Vang0312s00050, Vang05g09050
